Coenzyme A biosynthesis in Methylocapsa palsarum

Class: Cofactor biosynthesis. Proteins placed by automatic annotation (unreviewed entries).

Sub-pathway: CoA from (R)-pantothenate
Step 1 of 5: pantothenate kinase (EC 2.7.1.33). Genes: coaA (SAMN05444581_101137, A0A1I3VVH9)
  (R)-pantothenate + ATP = (R)-4'-phosphopantothenate + ADP + H(+) [RHEA:16373]
Step 3 of 5: phosphopantothenoylcysteine decarboxylase (EC 4.1.1.36); phosphopantothenate--cysteine ligase (CTP) (EC 6.3.2.5). Genes: coaBC (SAMN05444581_106155, A0A1I3YSM6)
  N-[(R)-4-phosphopantothenoyl]-L-cysteine + H(+) = (R)-4'-phosphopantetheine + CO2 [RHEA:16793]
  (R)-4'-phosphopantothenate + L-cysteine + CTP = N-[(R)-4-phosphopantothenoyl]-L-cysteine + CMP + diphosphate + H(+) [RHEA:19397]
Step 4 of 5: pantetheine-phosphate adenylyltransferase (EC 2.7.7.3). Genes: coaD (SAMN05444581_11857, A0A1I4C747)
  (R)-4'-phosphopantetheine + ATP + H(+) = 3'-dephospho-CoA + diphosphate [RHEA:19801]
Step 5 of 5: dephospho-CoA kinase (EC 2.7.1.24). Genes: coaE (SAMN05444581_101122, A0A1I3VXK4)
  3'-dephospho-CoA + ATP = ADP + CoA + H(+) [RHEA:18245]
